FAD biosynthesis in Haloactinospora alba

Class: Cofactor biosynthesis. Proteins placed by automatic annotation (unreviewed entries).

Sub-pathway: FAD from FMN
Step 1 of 1: FAD synthase (EC 2.7.7.2); riboflavin kinase (EC 2.7.1.26). Genes: FHX37_2402 (A0A543NKW5)
  FMN + ATP + H(+) = FAD + diphosphate [RHEA:17237]
  riboflavin + ATP = FMN + ADP + H(+) [RHEA:14357]
